Pathway: Glycerophospholipid metabolism - Hahella aquimaris
KEGG pathway hahh00564
Organism: Hahella aquimaris (Prokaryotes > Bacteria > other Gammaproteobacteria > Hahella)
Derived from the reference map by orthology, which does not show that the pathway is active here.
Class: Metabolism > Lipid metabolism

Phosphatidylethanolamine (PE) biosynthesis, PA => PS => PE (module M00093, complete in this genome):
(1) Phosphatidate => CDP-diacylglycerol. CTP + Phosphatidate <=> Diphosphate + CDP-diacylglycerol (R01799, EC 2.7.7.41). Catalysed by phosphatidate cytidylyltransferase: O5O45_01705.
(2) CDP-diacylglycerol => Phosphatidylserine. CDP-diacylglycerol + L-Serine <=> CMP + Phosphatidylserine (R01800, EC 2.7.8.8). Catalysed by CDP-diacylglycerol---serine O-phosphatidyltransferase: pssA (O5O45_30585).
(3) Phosphatidylserine => Phosphatidylethanolamine. Phosphatidylserine <=> Phosphatidylethanolamine + CO2 (R02055, EC 4.1.1.65). Catalysed by phosphatidylserine decarboxylase: asd (O5O45_01035).

Further reactions:
- 1,2-Diacyl-sn-glycerol => Phosphatidate. ATP + 1,2-Diacyl-sn-glycerol <=> ADP + Phosphatidate (R02240, EC 2.7.1.107). Catalysed by diacylglycerol kinase (ATP): O5O45_03440.
- Phosphatidylcholine => 1-Acyl-sn-glycero-3-phosphocholine. Phosphatidylcholine + H2O <=> 1-Acyl-sn-glycero-3-phosphocholine + Fatty acid (R01315, EC 3.1.1.4). Catalysed by phospholipase A1/A2: O5O45_00985, O5O45_20755.
- Phosphatidylcholine => 2-Acyl-sn-glycero-3-phosphocholine. Phosphatidylcholine + H2O <=> 2-Acyl-sn-glycero-3-phosphocholine + Fatty acid (R01316, EC 3.1.1.32). Catalysed by phospholipase A1/A2: O5O45_00985, O5O45_20755.
- sn-Glycero-3-phosphocholine => sn-Glycerol 3-phosphate + Choline. sn-Glycero-3-phosphocholine + H2O <=> Choline + sn-Glycerol 3-phosphate (R01030, EC 3.1.4.46). Catalysed by glycerophosphoryl diester phosphodiesterase: O5O45_13280, O5O45_17935.
- sn-Glycerol 3-phosphate <=> Glycerone phosphate. sn-Glycerol 3-phosphate + NAD+ <=> Glycerone phosphate + NADH + H+ (R00842, EC 1.1.1.94). Catalysed by glycerol-3-phosphate dehydrogenase (NAD(P)+): O5O45_12965.
- 1-Acyl-sn-glycerol 3-phosphate => Phosphatidate. Phosphatidate + CoA <=> 1-Acyl-sn-glycerol 3-phosphate + Acyl-CoA (R02241, EC 2.3.1.51). Catalysed by 1-acyl-sn-glycerol-3-phosphate acyltransferase: O5O45_17755.
- sn-Glycerol 3-phosphate <=> Glycerone phosphate. sn-Glycerol 3-phosphate + NADP+ <=> Glycerone phosphate + NADPH + H+ (R00844, EC 1.1.1.94). Catalysed by glycerol-3-phosphate dehydrogenase (NAD(P)+): O5O45_12965.
- sn-Glycerol 3-phosphate <=> Glycerone phosphate. sn-Glycerol 3-phosphate + FAD <=> Glycerone phosphate + FADH2 (R00848, EC 1.1.5.3). Catalysed by glycerol-3-phosphate dehydrogenase: O5O45_04520, O5O45_14165, glpD (O5O45_25735).
- sn-Glycerol 3-phosphate => 1-Acyl-sn-glycerol 3-phosphate. sn-Glycerol 3-phosphate + Acyl-CoA <=> 1-Acyl-sn-glycerol 3-phosphate + CoA (R00851, EC 2.3.1.15). Catalysed by glycerol-3-phosphate O-acyltransferase: plsB (O5O45_02435).
- sn-Glycerol 3-phosphate => 1-Acyl-sn-glycerol 3-phosphate. Acyl phosphate + sn-Glycerol 3-phosphate <=> 1-Acyl-sn-glycerol 3-phosphate + Orthophosphate (R12241, EC 2.3.1.275). Catalysed by acyl phosphate:glycerol-3-phosphate acyltransferase: plsY (O5O45_28865).
- Phosphatidylserine => 2-Acyl-sn-glycero-3-phosphoserine. Phosphatidylserine + H2O <=> 2-Acyl-sn-glycero-3-phosphoserine + Fatty acid (R04034, EC 3.1.1.32). Catalysed by phospholipase A1/A2: O5O45_00985, O5O45_20755.
- Phosphatidylethanolamine => 1-Acyl-sn-glycero-3-phosphoethanolamine. Phosphatidylethanolamine + H2O <=> 1-Acyl-sn-glycero-3-phosphoethanolamine + Fatty acid (R02053, EC 3.1.1.4). Catalysed by phospholipase A1/A2: O5O45_00985, O5O45_20755.
- sn-Glycero-3-phosphoethanolamine => Ethanolamine + sn-Glycerol 3-phosphate. sn-Glycero-3-phosphoethanolamine + H2O <=> Ethanolamine + sn-Glycerol 3-phosphate (R01470, EC 3.1.4.46). Catalysed by glycerophosphoryl diester phosphodiesterase: O5O45_13280, O5O45_17935.
- Phosphatidylethanolamine => 2-Acyl-sn-glycero-3-phosphoethanolamine. Phosphatidylethanolamine + H2O <=> 2-Acyl-sn-glycero-3-phosphoethanolamine + Fatty acid (R02054, EC 3.1.1.32). Catalysed by phospholipase A1/A2: O5O45_00985, O5O45_20755.
- CDP-diacylglycerol => Phosphatidylglycerophosphate. CDP-diacylglycerol + sn-Glycerol 3-phosphate <=> CMP + Phosphatidylglycerophosphate (R01801, EC 2.7.8.5). Catalysed by CDP-diacylglycerol---glycerol-3-phosphate 3-phosphatidyltransferase: pgsA (O5O45_07390).
- Phosphatidylglycerophosphate => Phosphatidylglycerol. Phosphatidylglycerophosphate + H2O <=> Phosphatidylglycerol + Orthophosphate (R02029, EC 3.1.3.27). Catalysed by phosphatidylglycerophosphatase A: O5O45_30400.
- CDP-diacylglycerol + Phosphatidylglycerol => Cardiolipin. Phosphatidylglycerol + CDP-diacylglycerol <=> Cardiolipin + CMP (R02030, EC 2.7.8.41). Catalysed by cardiolipin synthase (CMP-forming): O5O45_16895.
- Phosphatidylglycerol => Cardiolipin. 2 Phosphatidylglycerol <=> Cardiolipin + Glycerol (R07390, EC 2.7.8.-). Catalysed by cardiolipin synthase A/B: O5O45_04945.

Modules complete in this genome:
- Phosphatidylethanolamine (PE) biosynthesis, PA => PS => PE (M00093)
